Regulon: OPUNC01G30810 targets
Species: Oryza punctata
Database: PlantRegMap
Method: promoter scan with the factor's binding motif, no further support

Genes with the motif in their promoter (1366):
OPUNC08G18500, OPUNC08G17490, OPUNC02G19750, EPlOPUG00000001849, EPlOPUG00000003074, OPUNC09G17400, OPUNC12G04360, OPUNC01G14600, OPUNC07G17030, EPlOPUG00000000827, OPUNC03G07250, OPUNC04G02430, OPUNC07G07630, OPUNC04G22700, OPUNC03G09900, OPUNC05G18200, EPlOPUG00000004882, OPUNC01G36860, OPUNC06G00650, EPlOPUG00000004239, OPUNC03G16550, EPlOPUG00000003212, OPUNC02G07740, OPUNC11G02350, EPlOPUG00000003839,
OPUNC09G13130, OPUNC05G17590, EPlOPUG00000004185, OPUNC05G24990, EPlOPUG00000001832, OPUNC03G38660, OPUNC04G00670, EPlOPUG00000002331, OPUNC01G31390, OPUNC09G14760, EPlOPUG00000004159, OPUNC02G00910, OPUNC02G15640, OPUNC04G24620, EPlOPUG00000004177, EPlOPUG00000000888, OPUNC07G07350, OPUNC01G22030, OPUNC10G11150, EPlOPUG00000001737, OPUNC11G18860, OPUNC08G11000, OPUNC01G15990, EPlOPUG00000003848, EPlOPUG00000002291,
EPlOPUG00000002956, EPlOPUG00000001530, OPUNC04G25670, OPUNC07G01660, OPUNC04G06080, EPlOPUG00000002129, OPUNC07G11100, OPUNC08G12670, OPUNC01G11520, OPUNC08G00350, OPUNC03G37490, EPlOPUG00000001741, OPUNC07G06530, OPUNC06G04720, OPUNC02G20330, OPUNC03G05620, OPUNC01G22300, OPUNC06G15490, EPlOPUG00000003510, OPUNC07G14390, EPlOPUG00000005096, EPlOPUG00000002355, OPUNC07G12590, OPUNC09G05070, OPUNC08G00230,
EPlOPUG00000004917, EPlOPUG00000003825, OPUNC07G20440, OPUNC04G08390, OPUNC08G08130, OPUNC12G17650, OPUNC01G39120, OPUNC04G08680, OPUNC02G33900, OPUNC11G09210, OPUNC06G16510, EPlOPUG00000003060, OPUNC07G24570, OPUNC07G05680, EPlOPUG00000001766, EPlOPUG00000002442, OPUNC07G04310, OPUNC10G05780, EPlOPUG00000003661, OPUNC02G06730, OPUNC03G33650, EPlOPUG00000003802, OPUNC01G04230, OPUNC01G34610, OPUNC02G34070,
OPUNC04G20760, EPlOPUG00000004087, OPUNC05G25180, OPUNC06G10030, OPUNC01G09540, EPlOPUG00000001109, EPlOPUG00000002371, OPUNC10G04690, EPlOPUG00000004243, EPlOPUG00000003579, EPlOPUG00000001807, EPlOPUG00000004231, OPUNC05G08120, EPlOPUG00000003946, EPlOPUG00000003952, EPlOPUG00000003068, OPUNC02G24190, OPUNC04G04450, OPUNC03G36160, EPlOPUG00000001862, OPUNC01G36270, OPUNC07G20580, OPUNC01G04700, OPUNC03G33870, EPlOPUG00000003073,
OPUNC12G11970, OPUNC01G10290, EPlOPUG00000005000, EPlOPUG00000003021, OPUNC05G18380, OPUNC04G18460, EPlOPUG00000000800, OPUNC03G03020, OPUNC01G12970, OPUNC12G14880, EPlOPUG00000000671, OPUNC10G11160, EPlOPUG00000002778, EPlOPUG00000000807, OPUNC02G27570, EPlOPUG00000003978, OPUNC04G23660, EPlOPUG00000003897, OPUNC08G04220, OPUNC03G04230, EPlOPUG00000003298, OPUNC12G05060, EPlOPUG00000003009, OPUNC12G08110, EPlOPUG00000003500,
EPlOPUG00000000278, OPUNC01G01350, OPUNC02G08030, OPUNC06G14080, EPlOPUG00000003830, OPUNC02G22590, OPUNC07G18380, OPUNC03G28320, OPUNC01G39130, OPUNC04G06170, OPUNC02G01630, OPUNC05G08090, EPlOPUG00000001740, EPlOPUG00000000862, OPUNC04G05890, OPUNC09G17620, OPUNC09G00590, EPlOPUG00000003813, OPUNC06G05630, EPlOPUG00000000448, OPUNC03G01410, OPUNC02G20650, OPUNC02G16460, EPlOPUG00000004473, EPlOPUG00000003625,
EPlOPUG00000001713, OPUNC05G15690, EPlOPUG00000004101, OPUNC02G10650, OPUNC10G09750, OPUNC09G11800, EPlOPUG00000004282, OPUNC05G11820, OPUNC11G12130, OPUNC06G19360, EPlOPUG00000000562, OPUNC09G12940, EPlOPUG00000004350, OPUNC09G15180, OPUNC05G23580, OPUNC02G07940, OPUNC12G06540, OPUNC07G23150, OPUNC11G16680, OPUNC08G08350, EPlOPUG00000004918, OPUNC02G26910, OPUNC07G11450, OPUNC02G05360, EPlOPUG00000003023,
OPUNC10G03420, OPUNC06G05070, OPUNC02G09760, EPlOPUG00000004930, OPUNC02G34780, OPUNC05G05050, OPUNC03G24590, OPUNC11G08580, OPUNC03G22330, EPlOPUG00000005197, EPlOPUG00000005004, EPlOPUG00000004337, OPUNC05G13170, EPlOPUG00000000245, EPlOPUG00000001698, OPUNC08G14370, OPUNC02G06620, OPUNC11G17080, EPlOPUG00000004836, EPlOPUG00000003086, OPUNC07G21500, OPUNC11G13250, OPUNC03G18250, OPUNC10G04420, EPlOPUG00000003396,
EPlOPUG00000005031, EPlOPUG00000003631, OPUNC06G21870, EPlOPUG00000004716, OPUNC02G02680, EPlOPUG00000004141, OPUNC10G11350, OPUNC10G15580, OPUNC11G05930, OPUNC02G27180, OPUNC01G18770, OPUNC03G24910, OPUNC11G18580, OPUNC01G44610, OPUNC06G06270, OPUNC02G19050, EPlOPUG00000001658, OPUNC06G11560, OPUNC02G00070, EPlOPUG00000003910, OPUNC05G21840, OPUNC07G04890, OPUNC06G02150, EPlOPUG00000004184, EPlOPUG00000004987,
OPUNC06G25050, OPUNC01G16620, EPlOPUG00000003338, OPUNC09G13850, EPlOPUG00000004072, EPlOPUG00000001410, EPlOPUG00000000828, EPlOPUG00000002299, OPUNC12G07520, EPlOPUG00000002445, OPUNC01G33320, EPlOPUG00000004013, EPlOPUG00000000078, EPlOPUG00000000885, OPUNC07G11760, EPlOPUG00000002441, EPlOPUG00000005095, OPUNC02G06960, OPUNC11G05570, OPUNC03G31230, EPlOPUG00000004121, EPlOPUG00000003134, OPUNC01G17340, OPUNC02G16430, EPlOPUG00000003587,
OPUNC03G38640, EPlOPUG00000002297, OPUNC06G01070, OPUNC10G13140, OPUNC06G07260, OPUNC02G26650, OPUNC11G14320, EPlOPUG00000002698, EPlOPUG00000002067, OPUNC01G25100, EPlOPUG00000001811, EPlOPUG00000004751, OPUNC01G27210, EPlOPUG00000001699, OPUNC01G38530, OPUNC04G13820, OPUNC09G13960, OPUNC06G24690, OPUNC01G17290, EPlOPUG00000003505, OPUNC02G00880, OPUNC02G08320, OPUNC12G09100, OPUNC04G10780, OPUNC05G15000,
OPUNC02G14890, OPUNC02G26180, EPlOPUG00000005056, EPlOPUG00000004756, OPUNC05G06720, OPUNC03G02230, EPlOPUG00000000978, OPUNC08G18710, OPUNC11G08250, OPUNC07G23740, OPUNC07G14750, OPUNC01G42440, EPlOPUG00000000782, OPUNC02G16420, OPUNC06G03950, OPUNC03G00360, OPUNC06G16210, OPUNC05G20120, OPUNC06G07760, OPUNC02G11490, EPlOPUG00000001305, OPUNC07G07730, EPlOPUG00000004894, OPUNC03G00920, EPlOPUG00000004973,
EPlOPUG00000004786, OPUNC03G21570, OPUNC02G07150, OPUNC02G11580, OPUNC03G28890, EPlOPUG00000003892, OPUNC09G11810, OPUNC12G03010, OPUNC05G15490, OPUNC01G29890, EPlOPUG00000003812, EPlOPUG00000000907, OPUNC03G18440, OPUNC08G20070, OPUNC01G44290, OPUNC05G03140, EPlOPUG00000004240, OPUNC04G07890, EPlOPUG00000004188, EPlOPUG00000002733, OPUNC03G04310, OPUNC12G17570, OPUNC06G05260, OPUNC07G24260, EPlOPUG00000004088,
OPUNC05G21850, EPlOPUG00000004280, EPlOPUG00000001739, OPUNC05G22980, OPUNC02G12480, EPlOPUG00000003362, EPlOPUG00000005137, OPUNC11G08260, OPUNC02G09850, OPUNC11G07050, EPlOPUG00000004218, OPUNC09G12930, EPlOPUG00000000370, EPlOPUG00000003085, OPUNC06G10220, OPUNC05G06730, EPlOPUG00000004935, OPUNC06G25330, EPlOPUG00000005103, OPUNC06G15480, OPUNC03G22910, OPUNC01G01130, OPUNC03G23350, EPlOPUG00000003494, OPUNC01G15270,
OPUNC11G08360, OPUNC09G01240, OPUNC11G12960, EPlOPUG00000004958, EPlOPUG00000000644, OPUNC05G10610, EPlOPUG00000004136, OPUNC01G04370, OPUNC04G12510, EPlOPUG00000000970, OPUNC03G18340, EPlOPUG00000000252, EPlOPUG00000003936, EPlOPUG00000003535, EPlOPUG00000002444, OPUNC08G19240, OPUNC10G07270, OPUNC03G14900, OPUNC05G20990, EPlOPUG00000004014, OPUNC10G00110, OPUNC11G00510, EPlOPUG00000002654, OPUNC03G09720, OPUNC11G18510,
EPlOPUG00000000984, OPUNC05G05670, OPUNC12G06240, EPlOPUG00000001788, OPUNC02G17770, EPlOPUG00000005125, EPlOPUG00000003545, EPlOPUG00000001680, EPlOPUG00000001078, EPlOPUG00000003173, OPUNC02G19640, OPUNC07G03130, EPlOPUG00000002948, OPUNC10G03770, OPUNC01G09480, OPUNC09G06280, EPlOPUG00000004998, EPlOPUG00000000645, EPlOPUG00000004797, OPUNC09G14860, EPlOPUG00000003915, EPlOPUG00000003896, OPUNC03G06120, OPUNC07G00040, OPUNC04G22560,
EPlOPUG00000002342, OPUNC03G35220, OPUNC03G16350, OPUNC04G03320, EPlOPUG00000004024, EPlOPUG00000002100, OPUNC03G21280, OPUNC06G23800, EPlOPUG00000004148, OPUNC07G17270, EPlOPUG00000002542, OPUNC12G14210, OPUNC05G23010, OPUNC04G19660, OPUNC09G05250, OPUNC12G06320, EPlOPUG00000003920, EPlOPUG00000002921, OPUNC06G10350, OPUNC12G13770, OPUNC07G06610, EPlOPUG00000000192, OPUNC01G17090, EPlOPUG00000004823, OPUNC05G08370,
EPlOPUG00000003211, OPUNC06G02800, EPlOPUG00000000296, EPlOPUG00000004563, OPUNC05G15960, EPlOPUG00000004530, EPlOPUG00000003501, EPlOPUG00000002500, OPUNC07G14370, EPlOPUG00000000554, OPUNC06G22780, OPUNC06G13530, OPUNC09G03760, OPUNC12G00040, OPUNC10G03550, OPUNC06G15180, OPUNC07G01270, EPlOPUG00000004825, OPUNC06G03440, EPlOPUG00000002945, EPlOPUG00000003171, EPlOPUG00000005176, OPUNC11G06110, EPlOPUG00000003824, OPUNC06G21230,
EPlOPUG00000003293, OPUNC09G00780, OPUNC06G09300, OPUNC05G06460, EPlOPUG00000001083, OPUNC07G14670, OPUNC01G35500, OPUNC07G03150, EPlOPUG00000004170, OPUNC02G15110, OPUNC09G02010, EPlOPUG00000001320, EPlOPUG00000002823, OPUNC09G14080, OPUNC04G21720, OPUNC02G09160, OPUNC06G06960, OPUNC02G13520, OPUNC11G10950, EPlOPUG00000004163, EPlOPUG00000004330, OPUNC04G19170, OPUNC07G08750, OPUNC01G20040, OPUNC03G29530,
EPlOPUG00000000581, EPlOPUG00000000877, OPUNC12G08730, OPUNC12G16330, EPlOPUG00000002332, EPlOPUG00000005081, EPlOPUG00000002946, OPUNC05G03620, EPlOPUG00000004222, EPlOPUG00000000263, EPlOPUG00000004171, OPUNC11G05430, OPUNC07G19820, OPUNC03G05010, EPlOPUG00000003921, OPUNC09G04960, EPlOPUG00000004244, OPUNC03G05490, OPUNC11G18560, OPUNC12G10440, OPUNC11G08790, OPUNC08G10600, EPlOPUG00000002417, EPlOPUG00000004688, OPUNC02G02140,
EPlOPUG00000003099, OPUNC10G14390, OPUNC05G06660, EPlOPUG00000002343, EPlOPUG00000005138, OPUNC01G27990, OPUNC02G02510, OPUNC10G12350, OPUNC03G37060, OPUNC11G07800, EPlOPUG00000001659, OPUNC10G01580, EPlOPUG00000003906, OPUNC08G16450, OPUNC06G09420, EPlOPUG00000001080, OPUNC04G26960, EPlOPUG00000003030, EPlOPUG00000003795, OPUNC04G24850, EPlOPUG00000002992, OPUNC02G00380, OPUNC11G12630, EPlOPUG00000005104, OPUNC12G17720,
EPlOPUG00000000249, EPlOPUG00000000537, OPUNC05G04630, OPUNC03G17000, OPUNC01G38420, EPlOPUG00000004702, EPlOPUG00000004158, OPUNC09G05920, OPUNC10G12630, EPlOPUG00000002296, OPUNC09G12130, OPUNC08G20360, OPUNC07G21840, OPUNC07G21980, OPUNC07G09920, EPlOPUG00000000244, OPUNC01G37260, EPlOPUG00000002699, OPUNC01G23230, OPUNC02G33220, OPUNC05G21540, OPUNC08G08710, OPUNC11G00060, OPUNC10G13690, OPUNC03G25390,
OPUNC01G02800, OPUNC10G13770, EPlOPUG00000005136, EPlOPUG00000002691, EPlOPUG00000001693, OPUNC12G13580, EPlOPUG00000002321, OPUNC01G36320, EPlOPUG00000004689, EPlOPUG00000004475, OPUNC06G09840, OPUNC09G16520, OPUNC08G16290, OPUNC05G05870, OPUNC07G01290, OPUNC03G00930, OPUNC10G14160, OPUNC10G05790, EPlOPUG00000004023, OPUNC06G19180, OPUNC08G03500, OPUNC02G20200, EPlOPUG00000004137, EPlOPUG00000002812, EPlOPUG00000003803,
EPlOPUG00000002960, OPUNC02G33170, EPlOPUG00000000289, OPUNC12G18090, OPUNC11G07840, EPlOPUG00000003026, EPlOPUG00000000787, OPUNC06G20660, OPUNC11G06800, OPUNC02G11790, EPlOPUG00000001726, EPlOPUG00000003075, OPUNC04G01340, OPUNC03G32280, OPUNC04G12320, OPUNC04G24870, EPlOPUG00000003024, OPUNC12G00100, OPUNC02G16260, EPlOPUG00000002116, OPUNC08G04700, EPlOPUG00000004750, OPUNC06G00600, OPUNC09G00760, OPUNC08G06040,
EPlOPUG00000001535, OPUNC07G14500, EPlOPUG00000003135, EPlOPUG00000004517, OPUNC08G21480, OPUNC02G14980, EPlOPUG00000000125, OPUNC04G25760, OPUNC02G19820, EPlOPUG00000002416, EPlOPUG00000003470, OPUNC10G09430, OPUNC06G01000, OPUNC03G17220, EPlOPUG00000004230, OPUNC02G31880, OPUNC01G22450, EPlOPUG00000002905, EPlOPUG00000003718, EPlOPUG00000004186, OPUNC04G00910, EPlOPUG00000000388, OPUNC10G17870, OPUNC03G10200, EPlOPUG00000003983,
OPUNC06G23810, OPUNC03G07380, OPUNC02G31990, EPlOPUG00000004174, EPlOPUG00000001409, OPUNC02G30300, OPUNC08G07280, OPUNC07G09120, OPUNC08G15250, OPUNC01G26420, OPUNC10G12490, EPlOPUG00000000363, EPlOPUG00000005100, OPUNC03G29540, EPlOPUG00000001851, EPlOPUG00000004929, OPUNC07G09100, EPlOPUG00000004831, OPUNC03G34810, EPlOPUG00000004738, OPUNC01G12260, EPlOPUG00000000282, EPlOPUG00000002991, EPlOPUG00000001566, OPUNC02G07930,
EPlOPUG00000000494, EPlOPUG00000002329, EPlOPUG00000004226, OPUNC07G23520, OPUNC09G17270, OPUNC08G04780, OPUNC04G12400, OPUNC05G18370, OPUNC11G06530, OPUNC09G17860, RBCS, EPlOPUG00000004122, OPUNC06G18330, OPUNC05G10130, OPUNC03G21600, EPlOPUG00000004669, EPlOPUG00000004404, OPUNC01G43650, OPUNC01G34350, EPlOPUG00000001474, OPUNC12G03050, OPUNC10G11330, OPUNC09G18480, OPUNC09G02890, OPUNC01G11760,
OPUNC03G35810, EPlOPUG00000001565, OPUNC02G09430, OPUNC11G03420, EPlOPUG00000003629, EPlOPUG00000002689, EPlOPUG00000003267, OPUNC07G14130, OPUNC04G00160, EPlOPUG00000002643, EPlOPUG00000004308, EPlOPUG00000003523, EPlOPUG00000002602, EPlOPUG00000003981, OPUNC03G08260, OPUNC03G06070, OPUNC02G09710, EPlOPUG00000005097, OPUNC02G33450, OPUNC07G15180, OPUNC09G17750, EPlOPUG00000005207, OPUNC07G00520, EPlOPUG00000003143, OPUNC12G16550,
OPUNC08G01320, OPUNC06G24160, EPlOPUG00000001877, EPlOPUG00000003883, EPlOPUG00000003982, OPUNC06G11590, EPlOPUG00000003613, OPUNC04G19440, EPlOPUG00000002006, OPUNC07G13400, EPlOPUG00000004488, EPlOPUG00000001767, OPUNC07G19790, OPUNC10G16240, EPlOPUG00000004108, OPUNC12G04200, OPUNC11G13690, OPUNC07G01000, OPUNC07G02320, OPUNC09G07250, OPUNC09G15450, EPlOPUG00000003909, OPUNC11G00850, OPUNC03G34720, OPUNC07G03430,
OPUNC05G07370, OPUNC07G20840, OPUNC05G01640, OPUNC06G21390, OPUNC02G20420, OPUNC08G19260, OPUNC07G02500, EPlOPUG00000000251, EPlOPUG00000004109, OPUNC04G01010, OPUNC02G18060, OPUNC02G16350, OPUNC02G35020, OPUNC07G04160, EPlOPUG00000003072, OPUNC01G16530, OPUNC01G17950, EPlOPUG00000004527, OPUNC03G12230, EPlOPUG00000000229, EPlOPUG00000002596, EPlOPUG00000005055, EPlOPUG00000004895, EPlOPUG00000003315, OPUNC03G34600,
OPUNC03G34120, EPlOPUG00000003025, EPlOPUG00000000472, OPUNC02G27550, EPlOPUG00000000374, OPUNC03G38920, EPlOPUG00000000473, OPUNC04G13230, OPUNC07G22310, OPUNC01G07430, OPUNC05G14160, EPlOPUG00000001727, EPlOPUG00000002681, EPlOPUG00000000287, EPlOPUG00000004179, EPlOPUG00000000882, OPUNC10G16710, OPUNC09G03360, OPUNC08G04750, OPUNC01G27710, OPUNC04G04520, EPlOPUG00000002424, OPUNC04G11100, OPUNC07G25460, OPUNC11G15490,
EPlOPUG00000002608, EPlOPUG00000000147, OPUNC03G21780, EPlOPUG00000002001, OPUNC02G23350, EPlOPUG00000002242, EPlOPUG00000004392, OPUNC11G10310, OPUNC11G14300, EPlOPUG00000003628, OPUNC05G01080, OPUNC03G30760, OPUNC10G05730, OPUNC02G34400, EPlOPUG00000004022, EPlOPUG00000002543, EPlOPUG00000004516, OPUNC09G17850, EPlOPUG00000003616, EPlOPUG00000000829, OPUNC01G42600, EPlOPUG00000004007, EPlOPUG00000002487, EPlOPUG00000000495, OPUNC05G07550,
OPUNC08G13560, OPUNC01G11080, EPlOPUG00000004685, OPUNC03G38840, OPUNC03G18020, OPUNC09G17450, OPUNC04G22510, EPlOPUG00000002101, EPlOPUG00000001005, EPlOPUG00000002603, OPUNC02G24300, OPUNC12G00900, OPUNC04G19580, EPlOPUG00000003980, EPlOPUG00000001863, EPlOPUG00000004727, EPlOPUG00000003216, OPUNC05G05290, OPUNC03G17930, EPlOPUG00000001738, EPlOPUG00000000029, OPUNC02G01880, OPUNC10G14620, EPlOPUG00000003078, EPlOPUG00000000028,
EPlOPUG00000005128, OPUNC03G14220, EPlOPUG00000003544, EPlOPUG00000000672, OPUNC01G18360, OPUNC12G06620, OPUNC08G08060, OPUNC10G09720, OPUNC03G23820, OPUNC01G26240, OPUNC11G05910, OPUNC07G13750, OPUNC02G24070, OPUNC02G17110, EPlOPUG00000003531, OPUNC07G11300, EPlOPUG00000004405, OPUNC12G18500, OPUNC03G04150, EPlOPUG00000000909, OPUNC02G30740, EPlOPUG00000005001, OPUNC08G11370, EPlOPUG00000004256, EPlOPUG00000004528,
EPlOPUG00000001473, EPlOPUG00000005034, EPlOPUG00000004045, OPUNC08G21020, OPUNC01G07880, OPUNC01G36680, EPlOPUG00000002308, OPUNC07G07440, OPUNC03G12870, OPUNC05G09530, EPlOPUG00000000705, EPlOPUG00000002007, OPUNC10G08020, OPUNC07G04100, OPUNC08G11310, EPlOPUG00000000073, EPlOPUG00000004325, OPUNC04G27010, EPlOPUG00000001704, EPlOPUG00000002624, EPlOPUG00000005032, EPlOPUG00000002033, EPlOPUG00000004687, OPUNC02G10570, EPlOPUG00000003831,
OPUNC08G05650, OPUNC01G40140, EPlOPUG00000001725, OPUNC09G07400, OPUNC07G02730, EPlOPUG00000003828, OPUNC03G29490, OPUNC02G04590, OPUNC03G24290, EPlOPUG00000001436, OPUNC02G15960, OPUNC10G14260, OPUNC01G03150, OPUNC02G01240, OPUNC04G02130, EPlOPUG00000002117, OPUNC08G01830, EPlOPUG00000005177, OPUNC12G03390, EPlOPUG00000002609, EPlOPUG00000004988, EPlOPUG00000004576, EPlOPUG00000003935, OPUNC11G15930, OPUNC02G15700,
OPUNC03G31010, OPUNC07G00610, OPUNC04G08370, EPlOPUG00000000170, EPlOPUG00000001019, OPUNC08G05800, OPUNC03G24120, EPlOPUG00000004819, EPlOPUG00000004728, OPUNC04G24800, EPlOPUG00000003917, EPlOPUG00000001216, OPUNC03G27900, EPlOPUG00000000520, EPlOPUG00000001908, EPlOPUG00000002682, OPUNC11G17520, EPlOPUG00000003847, EPlOPUG00000001768, OPUNC01G03700, OPUNC06G02940, EPlOPUG00000000389, EPlOPUG00000004668, EPlOPUG00000003121, OPUNC09G08860,
EPlOPUG00000002822, OPUNC11G18010, OPUNC08G13520, OPUNC08G06230, OPUNC10G05800, OPUNC07G13050, EPlOPUG00000001677, EPlOPUG00000001679, OPUNC06G23630, OPUNC09G15410, OPUNC04G00530, EPlOPUG00000003867, OPUNC03G24730, EPlOPUG00000000230, OPUNC02G34160, EPlOPUG00000002494, OPUNC05G04000, OPUNC09G14360, OPUNC04G10460, EPlOPUG00000002050, EPlOPUG00000003120, OPUNC04G17330, EPlOPUG00000005115, OPUNC08G16000, OPUNC08G00500,
OPUNC08G17400, EPlOPUG00000003102, EPlOPUG00000004857, EPlOPUG00000001298, EPlOPUG00000003471, EPlOPUG00000004780, OPUNC05G04210, EPlOPUG00000001913, OPUNC09G04360, OPUNC12G13930, OPUNC05G08600, OPUNC04G26390, EPlOPUG00000001787, OPUNC06G25550, EPlOPUG00000003245, EPlOPUG00000003893, OPUNC08G02380, EPlOPUG00000004235, OPUNC05G05510, OPUNC06G17250, OPUNC11G04810, OPUNC03G18350, OPUNC02G31510, EPlOPUG00000001676, EPlOPUG00000001703,
OPUNC01G19180, OPUNC03G37590, OPUNC07G17060, OPUNC05G18270, EPlOPUG00000000844, OPUNC10G17410, EPlOPUG00000004324, EPlOPUG00000004564, EPlOPUG00000004999, EPlOPUG00000005033, EPlOPUG00000002420, OPUNC08G18520, OPUNC06G25640, OPUNC03G36280, OPUNC02G33590, EPlOPUG00000000738, OPUNC11G10830, OPUNC01G37880, EPlOPUG00000000310, OPUNC06G05500, EPlOPUG00000003943, OPUNC07G16970, EPlOPUG00000003622, EPlOPUG00000001813, OPUNC12G16250,
OPUNC12G17200, OPUNC01G08550, EPlOPUG00000004785, OPUNC03G14390, OPUNC08G17720, OPUNC01G13810, OPUNC05G14450, OPUNC04G25780, OPUNC02G33640, OPUNC12G11700, OPUNC07G20560, OPUNC05G11580, EPlOPUG00000002853, EPlOPUG00000003534, EPlOPUG00000002484, OPUNC08G20400, OPUNC11G18780, EPlOPUG00000004281, OPUNC02G32620, OPUNC10G05240, OPUNC06G23350, OPUNC07G24020, OPUNC04G00770, OPUNC09G16160, OPUNC10G09370,
OPUNC03G02500, OPUNC08G12700, OPUNC01G39360, OPUNC01G43800, OPUNC06G00900, EPlOPUG00000000490, OPUNC04G19090, EPlOPUG00000000908, OPUNC08G05610, OPUNC09G12920, OPUNC01G18200, OPUNC06G25200, EPlOPUG00000003840, OPUNC08G12500, OPUNC05G25420, OPUNC09G18110, OPUNC09G05060, OPUNC11G09920, OPUNC01G37220, OPUNC01G11370, EPlOPUG00000002180, EPlOPUG00000001107, EPlOPUG00000004100, OPUNC07G21090, OPUNC02G04300,
OPUNC01G32420, OPUNC12G07160, OPUNC02G12700, OPUNC07G13310, EPlOPUG00000005015, OPUNC10G15840, EPlOPUG00000002019, OPUNC04G15990, OPUNC08G11980, OPUNC12G08640, OPUNC07G13870, OPUNC02G03240, EPlOPUG00000003090, OPUNC01G01800, OPUNC06G20980, EPlOPUG00000004454, EPlOPUG00000003771, OPUNC02G05750, EPlOPUG00000004456, OPUNC03G01790, EPlOPUG00000005116, EPlOPUG00000003770, OPUNC03G27210, EPlOPUG00000001907, EPlOPUG00000001598,
OPUNC04G24570, OPUNC04G16540, EPlOPUG00000000250, OPUNC06G02230, OPUNC12G09540, OPUNC01G26510, OPUNC01G14090, EPlOPUG00000003796, OPUNC12G09010, OPUNC12G01420, OPUNC11G20170, OPUNC02G06190, EPlOPUG00000000936, EPlOPUG00000001435, EPlOPUG00000003218, OPUNC11G15670, EPlOPUG00000004183, OPUNC09G02640, EPlOPUG00000000261, OPUNC06G01750, OPUNC01G16580, OPUNC12G17830, EPlOPUG00000002617, EPlOPUG00000004160, OPUNC01G06970,
OPUNC01G35870, OPUNC01G32430, OPUNC03G16420, OPUNC10G14600, OPUNC04G25070, OPUNC11G00490, OPUNC07G23340, OPUNC03G07570, OPUNC05G06990, EPlOPUG00000000449, EPlOPUG00000004157, OPUNC09G00130, OPUNC07G13360, OPUNC03G23910, OPUNC06G13740, OPUNC01G03910, OPUNC07G11090, EPlOPUG00000003395, OPUNC10G08000, OPUNC03G20160, OPUNC01G38390, EPlOPUG00000003394, EPlOPUG00000004176, OPUNC07G20280, OPUNC11G13200,
EPlOPUG00000001468, OPUNC09G13740, EPlOPUG00000000910, OPUNC09G12020, EPlOPUG00000002353, OPUNC06G11600, OPUNC01G11130, OPUNC12G02420, OPUNC07G01390, EPlOPUG00000004908, OPUNC06G07680, EPlOPUG00000004021, EPlOPUG00000003914, OPUNC06G04740, EPlOPUG00000004383, OPUNC11G08830, OPUNC04G08610, EPlOPUG00000002723, EPlOPUG00000001411, OPUNC12G02700, OPUNC07G10460, EPlOPUG00000004315, EPlOPUG00000004476, OPUNC05G22620, OPUNC03G35490,
OPUNC10G14280, OPUNC03G17820, OPUNC10G04580, EPlOPUG00000001106, OPUNC03G02700, OPUNC07G17680, OPUNC01G42380, OPUNC01G38740, EPlOPUG00000002680, OPUNC02G22810, EPlOPUG00000005094, EPlOPUG00000005205, OPUNC12G04190, OPUNC03G35760, OPUNC02G05730, OPUNC08G16770, EPlOPUG00000000781, OPUNC01G06960, OPUNC11G17700, OPUNC01G25270, EPlOPUG00000004377, OPUNC01G39460, EPlOPUG00000004972, OPUNC01G40930, OPUNC03G03380,
OPUNC12G12920, OPUNC10G06090, OPUNC05G20580, EPlOPUG00000000536, OPUNC02G31660, EPlOPUG00000000335, OPUNC10G18170, EPlOPUG00000004529, OPUNC07G10770, EPlOPUG00000004227, OPUNC06G23890, EPlOPUG00000004187, EPlOPUG00000000937, OPUNC03G30110, OPUNC03G37520, OPUNC05G03490, EPlOPUG00000002008, EPlOPUG00000003217, OPUNC03G01480, OPUNC05G23200, OPUNC01G06560, EPlOPUG00000004326, EPlOPUG00000001118, OPUNC01G14030, EPlOPUG00000000779,
OPUNC03G16460, EPlOPUG00000003811, EPlOPUG00000001009, OPUNC02G22890, EPlOPUG00000003722, OPUNC10G10470, EPlOPUG00000004903, OPUNC03G08380, EPlOPUG00000000842, OPUNC07G00030, OPUNC09G15070, OPUNC07G04880, OPUNC02G06560, OPUNC02G06240, EPlOPUG00000004961, OPUNC03G25410, EPlOPUG00000001914, EPlOPUG00000004269, OPUNC01G16030, OPUNC04G00440, OPUNC05G04510, OPUNC08G11350, OPUNC05G12500, OPUNC07G23980, OPUNC08G08230,
OPUNC07G25670, EPlOPUG00000000234, OPUNC12G14850, OPUNC05G16840, OPUNC04G06530, OPUNC02G33870, EPlOPUG00000003144, OPUNC02G11280, OPUNC02G12510, EPlOPUG00000004558, OPUNC06G20870, OPUNC06G20170, OPUNC12G11060, OPUNC11G09100, EPlOPUG00000000801, OPUNC02G33930, EPlOPUG00000004562, EPlOPUG00000003680, EPlOPUG00000002265, OPUNC03G07440, OPUNC04G09410, EPlOPUG00000004690, EPlOPUG00000004015, OPUNC10G17090, OPUNC01G05410,
EPlOPUG00000003738, OPUNC03G27490, EPlOPUG00000001193, EPlOPUG00000002298, EPlOPUG00000004717, OPUNC05G23100, EPlOPUG00000001831, EPlOPUG00000004532, OPUNC06G17240, EPlOPUG00000000491, EPlOPUG00000002959, EPlOPUG00000004565, OPUNC02G07610, OPUNC03G18510, EPlOPUG00000001830, EPlOPUG00000001323, OPUNC12G11470, OPUNC02G32680, EPlOPUG00000004725, EPlOPUG00000000169, OPUNC01G17260, OPUNC11G04940, OPUNC07G13890, EPlOPUG00000004351, OPUNC11G14290,
OPUNC01G35040, OPUNC07G03670, OPUNC07G05140, OPUNC03G07800, OPUNC04G11440, OPUNC08G06890, OPUNC04G19570, OPUNC09G13430, OPUNC03G03320, OPUNC05G00270, OPUNC06G19560, OPUNC03G06080, OPUNC09G09770, EPlOPUG00000001388, EPlOPUG00000001762, OPUNC11G09360, EPlOPUG00000003101, OPUNC04G11110, EPlOPUG00000004941, OPUNC10G07240, EPlOPUG00000003615, OPUNC03G35050, OPUNC01G26930, OPUNC11G13480, OPUNC02G23450,
OPUNC11G06900, EPlOPUG00000002630, OPUNC03G36450, OPUNC04G26460, EPlOPUG00000003136, OPUNC01G17920, EPlOPUG00000000778, OPUNC05G20610, EPlOPUG00000005050, OPUNC01G24290, EPlOPUG00000003248, EPlOPUG00000004143, EPlOPUG00000000977, OPUNC10G10490, OPUNC11G07200, EPlOPUG00000001772, OPUNC09G04470, OPUNC10G07600, EPlOPUG00000002068, EPlOPUG00000001004, OPUNC03G21860, OPUNC09G09590, EPlOPUG00000001589, OPUNC01G07200, OPUNC02G13000,
EPlOPUG00000002264, OPUNC03G28290, EPlOPUG00000003400, EPlOPUG00000003393, OPUNC06G23820, OPUNC09G06950, OPUNC10G13180, EPlOPUG00000003763, OPUNC01G14430, OPUNC03G03310, EPlOPUG00000000122, OPUNC04G00950, EPlOPUG00000001597, OPUNC01G42560, OPUNC01G38160, OPUNC09G05740
